LOC105157499 targets
Sesamum indicum, PlantRegMap

Product: transcription factor TCP7
Method: promoter scan with the factor's binding motif, no further support

Genes with the motif in their promoter (912):
LOC105155194, LOC105155216, LOC105155222, LOC105155229, LOC105155242, LOC105155274, LOC105155316, LOC105155359, LOC105155433, LOC105155547, LOC105155555, LOC105155559, LOC105155598, LOC105155637, LOC105155664, LOC105155707, LOC105155734, LOC105155907, LOC105155912, LOC105155971, LOC105155988, LOC105156000, LOC105156006, LOC105156040, LOC105156071,
LOC105156072, LOC105156164, LOC105156178, LOC105156283, LOC105156317, LOC105156328, LOC105156341, LOC105156393, LOC105156433, LOC105156464, LOC105156488, LOC105156567, LOC105156572, LOC105156578, LOC105156587, LOC105156594, LOC105156610, LOC105156629, LOC105156634, LOC105156646, LOC105156674, LOC105156719, LOC105156739, LOC105156811, LOC105156824,
LOC105156836, LOC105156845, LOC105156856, LOC105156863, LOC105156953, LOC105156958, LOC105156962, LOC105157010, LOC105157088, LOC105157099, LOC105157156, LOC105157169, LOC105157171, LOC105157173, LOC105157344, LOC105157380, LOC105157481, LOC105157532, LOC105157552, LOC105157570, LOC105157619, LOC105157627, LOC105157702, LOC105157715, LOC105157716,
LOC105157717, LOC105157736, LOC105157758, LOC105157759, LOC105157762, LOC105157774, LOC105157799, LOC105157820, LOC105157884, LOC105157982, LOC105158006, LOC105158054, LOC105158083, LOC105158122, LOC105158159, LOC105158203, LOC105158204, LOC105158279, LOC105158294, LOC105158306, LOC105158322, LOC105158341, LOC105158349, LOC105158360, LOC105158377,
LOC105158440, LOC105158497, LOC105158500, LOC105158540, LOC105158549, LOC105158580, LOC105158581, LOC105158599, LOC105158631, LOC105158638, LOC105158676, LOC105158683, LOC105158689, LOC105158692, LOC105158699, LOC105158705, LOC105158745, LOC105158746, LOC105158845, LOC105158848, LOC105158875, LOC105158941, LOC105158990, LOC105159079, LOC105159143,
LOC105159150, LOC105159162, LOC105159163, LOC105159202, LOC105159203, LOC105159210, LOC105159211, LOC105159254, LOC105159261, LOC105159272, LOC105159277, LOC105159292, LOC105159325, LOC105159374, LOC105159431, LOC105159472, LOC105159474, LOC105159483, LOC105159497, LOC105159518, LOC105159539, LOC105159588, LOC105159593, LOC105159613, LOC105159662,
LOC105159681, LOC105159686, LOC105159710, LOC105159836, LOC105159884, LOC105159910, LOC105159912, LOC105159935, LOC105159959, LOC105159984, LOC105160036, LOC105160072, LOC105160082, LOC105160091, LOC105160128, LOC105160134, LOC105160143, LOC105160215, LOC105160226, LOC105160234, LOC105160272, LOC105160283, LOC105160320, LOC105160325, LOC105160344,
LOC105160358, LOC105160371, LOC105160375, LOC105160387, LOC105160440, LOC105160453, LOC105160494, LOC105160496, LOC105160497, LOC105160612, LOC105160616, LOC105160640, LOC105160700, LOC105160780, LOC105160794, LOC105160834, LOC105160886, LOC105160912, LOC105160924, LOC105160949, LOC105161062, LOC105161065, LOC105161068, LOC105161093, LOC105161105,
LOC105161120, LOC105161128, LOC105161150, LOC105161151, LOC105161159, LOC105161164, LOC105161229, LOC105161252, LOC105161260, LOC105161272, LOC105161333, LOC105161350, LOC105161362, LOC105161371, LOC105161372, LOC105161390, LOC105161416, LOC105161444, LOC105161445, LOC105161470, LOC105161496, LOC105161500, LOC105161504, LOC105161579, LOC105161590,
LOC105161661, LOC105161679, LOC105161742, LOC105161775, LOC105161878, LOC105161909, LOC105161945, LOC105161960, LOC105161984, LOC105161989, LOC105162019, LOC105162104, LOC105162189, LOC105162194, LOC105162228, LOC105162266, LOC105162278, LOC105162369, LOC105162390, LOC105162444, LOC105162464, LOC105162466, LOC105162492, LOC105162495, LOC105162516,
LOC105162527, LOC105162528, LOC105162572, LOC105162574, LOC105162593, LOC105162651, LOC105162738, LOC105162810, LOC105162827, LOC105162864, LOC105162945, LOC105163005, LOC105163056, LOC105163061, LOC105163062, LOC105163076, LOC105163116, LOC105163136, LOC105163184, LOC105163207, LOC105163250, LOC105163251, LOC105163253, LOC105163265, LOC105163283,
LOC105163301, LOC105163304, LOC105163314, LOC105163413, LOC105163444, LOC105163465, LOC105163491, LOC105163498, LOC105163510, LOC105163516, LOC105163549, LOC105163581, LOC105163618, LOC105163621, LOC105163625, LOC105163637, LOC105163654, LOC105163754, LOC105163801, LOC105163885, LOC105163960, LOC105164089, LOC105164129, LOC105164204, LOC105164216,
LOC105164225, LOC105164349, LOC105164395, LOC105164414, LOC105164429, LOC105164447, LOC105164543, LOC105164548, LOC105164581, LOC105164584, LOC105164623, LOC105164631, LOC105164703, LOC105164726, LOC105164757, LOC105164798, LOC105164799, LOC105164829, LOC105164844, LOC105164899, LOC105164924, LOC105164942, LOC105164980, LOC105165036, LOC105165037,
LOC105165045, LOC105165072, LOC105165129, LOC105165130, LOC105165146, LOC105165201, LOC105165238, LOC105165247, LOC105165253, LOC105165262, LOC105165278, LOC105165288, LOC105165309, LOC105165314, LOC105165369, LOC105165385, LOC105165489, LOC105165599, LOC105165623, LOC105165679, LOC105165691, LOC105165693, LOC105165714, LOC105165804, LOC105165830,
LOC105165864, LOC105165871, LOC105165901, LOC105165962, LOC105165963, LOC105165967, LOC105166009, LOC105166010, LOC105166030, LOC105166031, LOC105166044, LOC105166051, LOC105166101, LOC105166238, LOC105166257, LOC105166298, LOC105166320, LOC105166323, LOC105166349, LOC105166484, LOC105166528, LOC105166541, LOC105166542, LOC105166583, LOC105166666,
LOC105166699, LOC105166710, LOC105166723, LOC105166729, LOC105166755, LOC105166861, LOC105166902, LOC105166920, LOC105166929, LOC105167003, LOC105167029, LOC105167046, LOC105167076, LOC105167077, LOC105167134, LOC105167165, LOC105167238, LOC105167287, LOC105167300, LOC105167312, LOC105167335, LOC105167359, LOC105167360, LOC105167386, LOC105167418,
LOC105167436, LOC105167439, LOC105167468, LOC105167484, LOC105167486, LOC105167572, LOC105167683, LOC105167715, LOC105167723, LOC105167837, LOC105167886, LOC105167897, LOC105167983, LOC105168001, LOC105168013, LOC105168099, LOC105168272, LOC105168447, LOC105168458, LOC105168461, LOC105168496, LOC105168554, LOC105168613, LOC105168622, LOC105168733,
LOC105168776, LOC105168821, LOC105168848, LOC105168857, LOC105168923, LOC105168945, LOC105168955, LOC105168980, LOC105169008, LOC105169064, LOC105169095, LOC105169121, LOC105169122, LOC105169127, LOC105169146, LOC105169252, LOC105169274, LOC105169308, LOC105169314, LOC105169315, LOC105169339, LOC105169343, LOC105169370, LOC105169379, LOC105169470,
LOC105169471, LOC105169480, LOC105169500, LOC105169509, LOC105169511, LOC105169516, LOC105169526, LOC105169531, LOC105169533, LOC105169539, LOC105169553, LOC105169567, LOC105169575, LOC105169578, LOC105169585, LOC105169605, LOC105169608, LOC105169633, LOC105169649, LOC105169683, LOC105169686, LOC105169690, LOC105169725, LOC105169741, LOC105169742,
LOC105169756, LOC105169769, LOC105169772, LOC105169777, LOC105169790, LOC105169794, LOC105169810, LOC105169844, LOC105169857, LOC105169862, LOC105169877, LOC105169925, LOC105170046, LOC105170051, LOC105170053, LOC105170099, LOC105170106, LOC105170113, LOC105170126, LOC105170157, LOC105170175, LOC105170189, LOC105170284, LOC105170288, LOC105170290,
LOC105170298, LOC105170320, LOC105170336, LOC105170359, LOC105170419, LOC105170425, LOC105170436, LOC105170468, LOC105170469, LOC105170487, LOC105170493, LOC105170541, LOC105170554, LOC105170590, LOC105170592, LOC105170614, LOC105170665, LOC105170685, LOC105170693, LOC105170703, LOC105170733, LOC105170750, LOC105170833, LOC105170896, LOC105170905,
LOC105170907, LOC105170917, LOC105170921, LOC105170935, LOC105170937, LOC105170945, LOC105170952, LOC105170955, LOC105170970, LOC105170999, LOC105171024, LOC105171025, LOC105171027, LOC105171058, LOC105171132, LOC105171168, LOC105171175, LOC105171188, LOC105171199, LOC105171218, LOC105171294, LOC105171362, LOC105171414, LOC105171416, LOC105171424,
LOC105171432, LOC105171454, LOC105171506, LOC105171525, LOC105171547, LOC105171556, LOC105171564, LOC105171565, LOC105171657, LOC105171678, LOC105171685, LOC105171728, LOC105171747, LOC105171768, LOC105171826, LOC105171937, LOC105171977, LOC105172010, LOC105172065, LOC105172087, LOC105172132, LOC105172171, LOC105172266, LOC105172267, LOC105172280,
LOC105172300, LOC105172311, LOC105172336, LOC105172344, LOC105172417, LOC105172435, LOC105172513, LOC105172516, LOC105172560, LOC105172618, LOC105172619, LOC105172635, LOC105172676, LOC105172696, LOC105172702, LOC105172707, LOC105172712, LOC105172717, LOC105172718, LOC105172720, LOC105172735, LOC105172742, LOC105172781, LOC105172830, LOC105172844,
LOC105172877, LOC105172894, LOC105172904, LOC105172919, LOC105172933, LOC105172944, LOC105172953, LOC105172998, LOC105173017, LOC105173030, LOC105173034, LOC105173057, LOC105173061, LOC105173070, LOC105173074, LOC105173123, LOC105173131, LOC105173139, LOC105173159, LOC105173167, LOC105173168, LOC105173221, LOC105173248, LOC105173266, LOC105173298,
LOC105173303, LOC105173307, LOC105173370, LOC105173402, LOC105173441, LOC105173447, LOC105173451, LOC105173478, LOC105173611, LOC105173613, LOC105173639, LOC105173643, LOC105173646, LOC105173651, LOC105173721, LOC105173730, LOC105173744, LOC105173776, LOC105173915, LOC105173941, LOC105174020, LOC105174058, LOC105174061, LOC105174101, LOC105174163,
LOC105174164, LOC105174193, LOC105174225, LOC105174252, LOC105174278, LOC105174283, LOC105174285, LOC105174389, LOC105174401, LOC105174509, LOC105174515, LOC105174560, LOC105174577, LOC105174585, LOC105174603, LOC105174617, LOC105174633, LOC105174648, LOC105174655, LOC105174669, LOC105174670, LOC105174686, LOC105174696, LOC105174698, LOC105174707,
LOC105174749, LOC105174764, LOC105174772, LOC105174774, LOC105174851, LOC105174852, LOC105174853, LOC105174858, LOC105174871, LOC105174885, LOC105174929, LOC105174944, LOC105174969, LOC105174992, LOC105175000, LOC105175003, LOC105175010, LOC105175038, LOC105175039, LOC105175051, LOC105175052, LOC105175120, LOC105175147, LOC105175170, LOC105175246,
LOC105175251, LOC105175259, LOC105175277, LOC105175303, LOC105175316, LOC105175319, LOC105175328, LOC105175329, LOC105175408, LOC105175451, LOC105175478, LOC105175483, LOC105175507, LOC105175536, LOC105175543, LOC105175544, LOC105175546, LOC105175547, LOC105175553, LOC105175564, LOC105175568, LOC105175575, LOC105175643, LOC105175645, LOC105175653,
LOC105175666, LOC105175669, LOC105175676, LOC105175704, LOC105175715, LOC105175718, LOC105175722, LOC105175751, LOC105175758, LOC105175777, LOC105175810, LOC105175813, LOC105175843, LOC105175857, LOC105175896, LOC105175944, LOC105175970, LOC105176043, LOC105176054, LOC105176055, LOC105176067, LOC105176080, LOC105176084, LOC105176097, LOC105176106,
LOC105176121, LOC105176137, LOC105176146, LOC105176164, LOC105176185, LOC105176257, LOC105176285, LOC105176322, LOC105176330, LOC105176346, LOC105176463, LOC105176474, LOC105176478, LOC105176497, LOC105176500, LOC105176511, LOC105176519, LOC105176534, LOC105176538, LOC105176623, LOC105176649, LOC105176651, LOC105176657, LOC105176680, LOC105176690,
LOC105176746, LOC105176815, LOC105176857, LOC105176860, LOC105176924, LOC105176926, LOC105176966, LOC105177014, LOC105177017, LOC105177026, LOC105177034, LOC105177037, LOC105177104, LOC105177125, LOC105177126, LOC105177129, LOC105177161, LOC105177197, LOC105177251, LOC105177258, LOC105177274, LOC105177275, LOC105177284, LOC105177291, LOC105177306,
LOC105177320, LOC105177372, LOC105177404, LOC105177414, LOC105177435, LOC105177448, LOC105177462, LOC105177478, LOC105177479, LOC105177482, LOC105177561, LOC105177570, LOC105177578, LOC105177636, LOC105177652, LOC105177663, LOC105177698, LOC105177722, LOC105177732, LOC105177742, LOC105177743, LOC105177782, LOC105177794, LOC105177800, LOC105177809,
LOC105177826, LOC105177836, LOC105177843, LOC105177882, LOC105177886, LOC105177922, LOC105177936, LOC105177947, LOC105177979, LOC105178054, LOC105178056, LOC105178096, LOC105178141, LOC105178142, LOC105178179, LOC105178236, LOC105178346, LOC105178392, LOC105178442, LOC105178495, LOC105178511, LOC105178528, LOC105178573, LOC105178646, LOC105178666,
LOC105178675, LOC105178719, LOC105178723, LOC105178784, LOC105178802, LOC105178809, LOC105178825, LOC105178849, LOC105178886, LOC105178924, LOC105178939, LOC105178998, LOC105179033, LOC105179074, LOC105179099, LOC105179101, LOC105179134, LOC105179226, LOC105179232, LOC105179328, LOC105179349, LOC105179361, LOC105179459, LOC105179472, LOC105179511,
LOC105179533, LOC105179552, LOC105179582, LOC105179612, LOC105179696, LOC105179777, LOC105179780, LOC105179792, LOC105179818, LOC105179848, LOC105179859, LOC105179896, LOC105179958, LOC105180111, LOC105180115, LOC105180117, LOC105180123, LOC105180126, LOC105180133, LOC105180175, LOC105180202, LOC105180247, LOC105180322, LOC105180354, TRNAF-GAA,
TRNAG-GCC, TRNAI-AAU, TRNAL-CAA, TRNAN-GUU, TRNAP-AGG, TRNAQ-CUG, TRNAR-CCU, TRNAR-UCU, TRNAS-AGA, TRNAS-GGA, TRNAV-UAC, TRNAW-CCA
